DTTP biosynthesis in Pollutimonas harenae

Class: Pyrimidine metabolism. Proteins placed by automatic annotation (unreviewed entries).

Member: thymidylate synthase (EC 2.1.1.45). Genes: thyA (H0A62_15000, A0A853H4F4)
  dUMP + (6R)-5,10-methylene-5,6,7,8-tetrahydrofolate = 7,8-dihydrofolate + dTMP [RHEA:12104]
